Organism: Saccharopolyspora karakumensis. Proteins placed by automatic annotation (unreviewed entries).

Member: phosphatidylglycerol--prolipoprotein diacylglyceryl transferase (EC 2.5.1.145). Genes: lgt (E1202_27950, A0A4R5BAD2)
  L-cysteinyl-[prolipoprotein] + a 1,2-diacyl-sn-glycero-3-phospho-(1'-sn-glycerol) = an S-1,2-diacyl-sn-glyceryl-L-cysteinyl-[prolipoprotein] + sn-glycerol 1-phosphate + H(+) [RHEA:56712]

Pathway: lipoprotein biosynthesis (diacylglyceryl transfer) (protein modification) in Saccharopolyspora karakumensis.
